Pyrimidine biosynthesis in Cylindrospermum stagnale PCC 7417

Genome GCF_000317535.1 (Cyanobacteriota); 9 of 10 orthologous groups present.

- PyrB, Asparta (COG0540; Hte carbamoyltransferase, catalytic subunit): CYLST_RS11060 (WP_015207814.1, 335 aa)
- AllB, Dihydroorotase (COG0044; EC 3.5.2.3): CYLST_RS06865 (WP_015206978.1, 439 aa), CYLST_RS08200 (WP_015207245.1, 421 aa)
- PyrD, Dihydroorotate dehydrogenase (COG0167; EC 1.3.5.2): CYLST_RS00835 (WP_015205813.1, 378 aa)
- PyrE, Orotate phosphoribosyltransferase (COG0461; EC 2.4.2.10): CYLST_RS06905 (WP_015206985.1, 481 aa), CYLST_RS13255 (WP_015208241.1, 205 aa)
- PyrF, Orotidine-5'-phosphate decarboxylase (COG0284; EC 4.1.1.23): CYLST_RS05530 (WP_015206725.1, 239 aa), CYLST_RS06905 (WP_015206985.1, 481 aa)
- Adk, Adenylate kinase (COG0563; EC 2.7.4.3): CYLST_RS00330 (WP_015205710.1, 193 aa), CYLST_RS00755 (WP_015205798.1, 157 aa), CYLST_RS10110 (WP_015207621.1, 172 aa), CYLST_RS14405 (WP_015208453.1, 184 aa)
- PyrH, Uridylate kinase (COG0528; EC 2.7.4.22): CYLST_RS26655 (WP_015210841.1, 242 aa)
- Ndk, Nucleoside diphosphate kinase (COG0105; EC 2.7.4.6): CYLST_RS18230 (WP_015209195.1, 149 aa)
- PyrG, CTP synthase (UTP-ammonia lyase) (COG0504; EC 6.3.4.2): CYLST_RS13105 (WP_015208211.1, 545 aa)
Not found in this genome: PyrC (COG0418)
